A KEGG organism pathway
Organism: Lederbergia lenta (Prokaryotes > Bacteria > Bacilli > Lederbergia)
Derived from the reference map by orthology, which does not show that the pathway is active here.

Reaction sequence 1:
Step 1: L-Glutamyl-tRNA(Glu) => (S)-4-Amino-5-oxopentanoate. L-Glutamyl-tRNA(Glu) + NADPH + H+ <=> (S)-4-Amino-5-oxopentanoate + tRNA(Glu) + NADP+ (R04109, EC 1.2.1.70). Catalysed by glutamyl-tRNA reductase: hemA (NCTC4824_01529).
Step 2: (S)-4-Amino-5-oxopentanoate => 5-Aminolevulinate. 5-Aminolevulinate <=> (S)-4-Amino-5-oxopentanoate (R02272, EC 5.4.3.8). Catalysed by glutamate-1-semialdehyde 2,1-aminomutase: hemL (NCTC4824_01534), gsaB (NCTC4824_03124).
Step 3: 5-Aminolevulinate => Porphobilinogen. 2 5-Aminolevulinate <=> Porphobilinogen + 2 H2O (R00036, EC 4.2.1.24). Catalysed by porphobilinogen synthase: hemB (NCTC4824_01533).
Step 4: Porphobilinogen => Hydroxymethylbilane. 4 Porphobilinogen + H2O <=> Hydroxymethylbilane + 4 Ammonia (R00084, EC 2.5.1.61). Catalysed by hydroxymethylbilane synthase: hemC (NCTC4824_01531).
Step 5: Hydroxymethylbilane => Uroporphyrinogen III. Hydroxymethylbilane <=> Uroporphyrinogen III + H2O (R03165, EC 4.2.1.75). Catalysed by uroporphyrinogen-III synthase: NCTC4824_01532; uroporphyrinogen III methyltransferase / synthase: cysG_1 (NCTC4824_00847).
Step 6: Uroporphyrinogen III => Coproporphyrinogen III. Uroporphyrinogen III <=> Coproporphyrinogen III + 4 CO2 (R03197, EC 4.1.1.37). Catalysed by uroporphyrinogen decarboxylase: hemE (NCTC4824_03027).
Step 7: Coproporphyrinogen III => Coproporphyrin III. Coproporphyrinogen III + 3 Oxygen <=> Coproporphyrin III + 3 Hydrogen peroxide (R04178, EC 1.3.3.15). Catalysed by protoporphyrinogen/coproporphyrinogen III oxidase: hemY (NCTC4824_03025).
Step 8: Coproporphyrin III => Fe-coproporphyrin III. Fe-coproporphyrin III + 2 H+ <=> Coproporphyrin III + Fe2+ (R11329, EC 4.99.1.9). Catalysed by protoporphyrin/coproporphyrin ferrochelatase: hemH (NCTC4824_03026).
Step 9: Fe-coproporphyrin III => Heme. Fe-coproporphyrin III + 2 Hydrogen peroxide <=> Heme + 2 CO2 + 4 H2O (R11522, EC 1.3.98.5). Catalysed by hydrogen peroxide-dependent heme synthase: NCTC4824_03925.

Reaction sequence 2:
Step 1: L-Glutamyl-tRNA(Glu) => (S)-4-Amino-5-oxopentanoate. Reaction R04109 (hemA), as in step 1 of reaction sequence 1.
Step 2: (S)-4-Amino-5-oxopentanoate => 5-Aminolevulinate. Reaction R02272 (hemL, gsaB), as in step 2 of reaction sequence 1.
Step 3: 5-Aminolevulinate => Porphobilinogen. Reaction R00036 (hemB), as in step 3 of reaction sequence 1.
Step 4: Porphobilinogen => Hydroxymethylbilane. Reaction R00084 (hemC), as in step 4 of reaction sequence 1.
Step 5: Hydroxymethylbilane => Uroporphyrinogen III. Reaction R03165 (NCTC4824_01532, cysG_1), as in step 5 of reaction sequence 1.
Step 6: Uroporphyrinogen III => Precorrin 2. 2 S-Adenosyl-L-methionine + Uroporphyrinogen III <=> 2 S-Adenosyl-L-homocysteine + Precorrin 2 (R03194, EC 2.1.1.107). Catalysed by uroporphyrin-III C-methyltransferase: cysG_2 (NCTC4824_02181); uroporphyrinogen III methyltransferase / synthase: cysG_1.
Step 7: Precorrin 2 => Sirohydrochlorin. Precorrin 2 + NAD+ <=> Sirohydrochlorin + NADH + H+ (R03947, EC 1.3.1.76). Catalysed by precorrin-2 dehydrogenase: sirC (NCTC4824_00849).
Step 8: Sirohydrochlorin => Siroheme. Siroheme + 2 H+ <=> Fe2+ + Sirohydrochlorin (R02864, EC 4.99.1.4). Catalysed by sirohydrochlorin ferrochelatase: cbiX (NCTC4824_00848), sirB (NCTC4824_02182).

Reaction sequence 3 (genes listed for only part of it):
Step 1: L-Glutamate => L-Glutamyl-tRNA(Glu). Reaction R05578. No gene is listed for this step.
Step 2: L-Glutamyl-tRNA(Glu) => (S)-4-Amino-5-oxopentanoate. Reaction R04109 (hemA), as in step 1 of reaction sequence 1.
Step 3: (S)-4-Amino-5-oxopentanoate => 5-Aminolevulinate. Reaction R02272 (hemL, gsaB), as in step 2 of reaction sequence 1.
Step 4: 5-Aminolevulinate => Porphobilinogen. Reaction R00036 (hemB), as in step 3 of reaction sequence 1.
Step 5: Porphobilinogen => Hydroxymethylbilane. Reaction R00084 (hemC), as in step 4 of reaction sequence 1.
Step 6: Hydroxymethylbilane => Uroporphyrinogen III. Reaction R03165 (NCTC4824_01532, cysG_1), as in step 5 of reaction sequence 1.
Step 7: Uroporphyrinogen III => Coproporphyrinogen III. Reaction R03197 (hemE), as in step 6 of reaction sequence 1.
Step 8: Coproporphyrinogen III => Protoporphyrinogen IX. Coproporphyrinogen III + 2 S-Adenosyl-L-methionine <=> Protoporphyrinogen IX + 2 CO2 + 2 L-Methionine + 2 5'-Deoxyadenosine (R06895, EC 1.3.98.3). Catalysed by oxygen-independent coproporphyrinogen III oxidase: hemN (NCTC4824_01641).
Step 9: Protoporphyrinogen IX => Protoporphyrin. Protoporphyrinogen IX + 3 Oxygen <=> Protoporphyrin + 3 Hydrogen peroxide (R03222, EC 1.3.3.4). Catalysed by protoporphyrinogen/coproporphyrinogen III oxidase: hemY.
Step 10: Protoporphyrin => Heme. Protoporphyrin + Fe2+ <=> Heme + 2 H+ (R00310, EC 4.98.1.1). Catalysed by protoporphyrin/coproporphyrin ferrochelatase: hemH.

Further reactions:
  Cob(II)yrinate a,c diamide => Adenosyl cobyrinate a,c diamide. 2 ATP + 2 Cob(II)yrinate a,c diamide + [Reduced NADPH---hemoprotein reductase] <=> 2 Triphosphate + 2 Adenosyl cobyrinate a,c diamide + [Oxidized NADPH---hemoprotein reductase] (R12184, EC 2.5.1.17). Catalysed by cob(I)alamin adenosyltransferase: yvqK (NCTC4824_03121).
  Cob(I)yrinate a,c diamide => Adenosyl cobyrinate a,c diamide. Cob(I)yrinate a,c diamide + ATP <=> Adenosyl cobyrinate a,c diamide + Triphosphate (R05220, EC 2.5.1.17). Catalysed by cob(I)alamin adenosyltransferase: yvqK.
  Uroporphyrinogen I => Coproporphyrinogen I. Uroporphyrinogen I <=> Coproporphyrinogen I + 4 CO2 (R04972, EC 4.1.1.37). Catalysed by uroporphyrinogen decarboxylase: hemE.
  Heme => Heme O. Heme + H2O + trans,trans-Farnesyl diphosphate <=> Heme O + Diphosphate (R07411, EC 2.5.1.141). Catalysed by heme o synthase: ctaB2 (NCTC4824_01335), ctaB (NCTC4824_02794).
  Heme O => Heme A. Heme O + H2O + 2 Acceptor <=> Heme A + 2 Reduced acceptor (R07412, EC 1.17.99.9). Catalysed by heme a synthase: ctaA (NCTC4824_02795).
  Heme => 5-Oxo-delta-bilirubin + Fe2+. Heme + 5 Reduced acceptor + 4 Oxygen <=> 5-Oxo-delta-bilirubin + Fe2+ + Formaldehyde + 5 Acceptor + 4 H2O (R10468, EC 1.14.99.48). Catalysed by heme oxygenase (staphylobilin-producing): isdI (NCTC4824_03741).
  Cob(I)alamin => Cobamide coenzyme. ATP + Cob(I)alamin <=> Triphosphate + Cobamide coenzyme (R01492, EC 2.5.1.17). Catalysed by cob(I)alamin adenosyltransferase: yvqK.
  Cobinamide => Adenosyl cobinamide. ATP + Cobinamide <=> Triphosphate + Adenosyl cobinamide (R07268, EC 2.5.1.17). Catalysed by cob(I)alamin adenosyltransferase: yvqK.

The pathway described above: Porphyrin metabolism - Lederbergia lenta
KEGG pathway blen00860
Class: Metabolism > Metabolism of cofactors and vitamins

Modules complete in this genome:
  Siroheme biosynthesis, glutamyl-tRNA => siroheme (M00846)
  Heme biosynthesis, bacteria, glutamyl-tRNA => coproporphyrin III => heme (M00926)
